Organism: Glycine max
Source: SoyCyc table of 20230103 (computationally predicted pathway/genome database)

Reactions in order:
1. (2S)-naringenin + dioxygen + NADPH => apigenin + NADP+ + 2 H2O (EC 1.14.13)
   enzyme: apigenin synthase, encoded by Glyma.12G067000, Glyma.12G067100
2. S-adenosyl-L-methionine + apigenin => S-adenosyl-L-homocysteine + genkwanin (EC 2.1.1)
   no enzyme is linked to this step in the database
3. genkwanin + dioxygen + NADPH + H+ => scutellarein 7-methyl ether + H2O + NADP+ (EC 1.14.13)
   enzyme: genkwanin 6-hydroxylase, encoded by Glyma.04G035400, Glyma.04G035500, Glyma.02G078800, Glyma.01G135200, Glyma.06G035200, Glyma.06G035400, Glyma.06G035300, Glyma.19G014700, Glyma.19G014800
4. S-adenosyl-L-methionine + scutellarein 7-methyl ether => cirsimaritin + S-adenosyl-L-homocysteine + H+ (EC 2.1.1)
   no enzyme is linked to this step in the database
5. S-adenosyl-L-methionine + cirsimaritin => salvigenin + S-adenosyl-L-homocysteine + H+ (EC 2.1.1)
   no enzyme is linked to this step in the database
6. S-adenosyl-L-methionine + scutellarein 7-methyl ether => ladanein + S-adenosyl-L-homocysteine + H+ (EC 2.1.1)
   no enzyme is linked to this step in the database
   follows step 3
7. S-adenosyl-L-methionine + genkwanin => H+ + apigenin-7,4'-dimethyl ether + S-adenosyl-L-homocysteine (EC 2.1.1)
   no enzyme is linked to this step in the database
   follows step 2
8. apigenin-7,4'-dimethyl ether + dioxygen + NADPH + H+ => ladanein + H2O + NADP+ (EC 1.14.13)
   enzyme: apigenin-7,4'-dimethyl ether 6-hydroxylase, encoded by Glyma.04G035400, Glyma.04G035500, Glyma.02G078800, Glyma.01G135200, Glyma.06G035200, Glyma.06G035400, Glyma.06G035300, Glyma.19G014700, Glyma.19G014800
9. S-adenosyl-L-methionine + ladanein => H+ + salvigenin + S-adenosyl-L-homocysteine (EC 2.1.1)
   no enzyme is linked to this step in the database
   follows step 6, 7

Genes (11): Glyma.12G067000, Glyma.12G067100, Glyma.04G035400, Glyma.04G035500, Glyma.02G078800, Glyma.01G135200, Glyma.06G035200, Glyma.06G035400, Glyma.06G035300, Glyma.19G014700, Glyma.19G014800

The pathway described above is: salvigenin biosynthesis

Identifier: PWY-7325
Pathway class: Flavone Biosynthesis
Linked pathways: naringenin -> flavonoid biosynthesis
Evidence in the reference record: computational

Summary (from the reference record of this pathway):
Salvigenin is a flavonoid found in sweet basil (Ocimum basilicum) and numerous other plant species [PMID 20804824, 21893325, 22923679]. Flavonoids are found throughout the plant kingdom where they play diverse and important physiological roles [PMID 21880658]. Many of these structurally diverse compounds also have an impact on human health and the enzymes involved in their production are attractive candidates for metabolic engineering [PMID 21732240]. Notably, salvigenin has neuroprotective effects, likely due to its antioxidant activity [PMID 22899171]. Flavone metabolism in basil appears to occur in complex manner. While apigenin appears to be a general precursor of this pathway multiple routes with varying orders of hydroxylation and methylation seem to be involved in the production of salvigenin [PMID 23184958]. A similar pattern is found in the downstream nevadensin biosynthesis pathway [PMID 23747095]. Both of these pathways take place in the peltate trichomes on basil leaves [PMID 23184958]. The pathway has been delineated based on the experimental approach of integrating biochemical, metabolic and transcript data which provide insights into substrate preferences for the various O-methyltransferases and metabolite fluxes within the metabolic network of salvigenin biosynthesis. The occurrence and availability of accumulating intermediates (genkwanin, apigenin-7,4'-dimethyl ether, ladanein, cirsimaritin and salvigenin) and key compounds such as apigenin and scutellarein 7-methyl ether obtained from metabolite profiles in connection with substrate affinities of 7-O (FOMT1+2), 6-O (FOMT4+6), and 4'-O-methyltransferases (FOMT3+5) directs the order of the metabolite decoration with methyl and hydroxyl groups in this pathway and indicates the most favorable biosynthetic route [PMID 22923679].
